Pathway: Galactose metabolism - Arsenophonus apicola ArsBeeUS
KEGG pathway aet00052
Organism: Arsenophonus apicola ArsBeeUS (Prokaryotes > Bacteria > Enterobacteria > Arsenophonus)
The steps and any description are KEGG's general ones. This genome's genes are matched to them by orthology.
Class: Metabolism > Carbohydrate metabolism

UDP-Galf biosynthesis, UDP-Glc => UDP-Galf (module M01004, complete in this genome):
1. UDP-glucose <=> UDP-alpha-D-galactose (R00291, EC 5.1.3.2). Catalysed by UDP-glucose 4-epimerase: galE (LDL57_11180).
2. UDP-alpha-D-galactose <=> UDP-alpha-D-galactofuranose (R00505, EC 5.4.99.9). Catalysed by UDP-galactopyranose mutase: glf (LDL57_00460).

Further reactions:
- D-Tagatose 6-phosphate <=> D-Tagatose 1,6-bisphosphate. D-Tagatose 6-phosphate + ATP <=> D-Tagatose 1,6-bisphosphate + ADP (R03236, EC 2.7.1.11). Catalysed by 6-phosphofructokinase 1: pfkA (LDL57_00625).
- D-Tagatose 1,6-bisphosphate <=> Glycerone phosphate + D-Glyceraldehyde 3-phosphate (R01069, EC 4.1.2.40). Catalysed by tagatose 1,6-diphosphate aldolase GatY/KbaY: LDL57_11440; D-tagatose-1,6-bisphosphate aldolase subunit GatZ/KbaZ: LDL57_11410.
- D-Tagatose 6-phosphate <=> D-Tagatose 1,6-bisphosphate. CTP + D-Tagatose 6-phosphate <=> CDP + D-Tagatose 1,6-bisphosphate (R03237, EC 2.7.1.11). Catalysed by 6-phosphofructokinase 1: pfkA.
- D-Tagatose 6-phosphate <=> D-Tagatose 1,6-bisphosphate. UTP + D-Tagatose 6-phosphate <=> UDP + D-Tagatose 1,6-bisphosphate (R03238, EC 2.7.1.11). Catalysed by 6-phosphofructokinase 1: pfkA.
- D-Tagatose 6-phosphate <=> D-Tagatose 1,6-bisphosphate. ITP + D-Tagatose 6-phosphate <=> IDP + D-Tagatose 1,6-bisphosphate (R03239, EC 2.7.1.11). Catalysed by 6-phosphofructokinase 1: pfkA.
- D-Glucose 1-phosphate <=> UDP-glucose. UTP + D-Glucose 1-phosphate <=> Diphosphate + UDP-glucose (R00289, EC 2.7.7.9). Catalysed by UTP--glucose-1-phosphate uridylyltransferase: galU (LDL57_07655).
- D-Glucose 1-phosphate <=> alpha-D-Glucose 6-phosphate (R00959, EC 5.4.2.2). Catalysed by phosphoglucomutase: pgm (LDL57_10695).
- N-Acetyl-D-galactosamine => N-Acetyl-D-galactosamine 6-phosphate. N-Acetyl-D-galactosamine + Protein N(pi)-phospho-L-histidine <=> N-Acetyl-D-galactosamine 6-phosphate + Protein histidine (R08366, EC 2.7.1.-). Catalysed by N-acetylgalactosamine PTS system EIIA component: LDL57_11435; N-acetylgalactosamine PTS system EIIB component: agaV (LDL57_11420); N-acetylgalactosamine PTS system EIIC component: LDL57_11425; N-acetylgalactosamine PTS system EIID component: LDL57_11430.
- D-Galactosamine 6-phosphate => D-Tagatose 6-phosphate. D-Galactosamine 6-phosphate + H2O <=> D-Tagatose 6-phosphate + Ammonia (R08365, EC 3.5.99.-). Catalysed by D-galactosamine 6-phosphate deaminase/isomerase: LDL57_11415.
- D-Galactosamine => D-Galactosamine 6-phosphate. D-Galactosamine + Protein N(pi)-phospho-L-histidine <=> D-Galactosamine 6-phosphate + Protein histidine (R08367, EC 2.7.1.-). Catalysed by N-acetylgalactosamine PTS system EIIA component: LDL57_11435.

Compounds on the reference map, across all species:
UDP-glucose; D-Glucose; UDP-alpha-D-galactose; D-Fructose 6-phosphate; Sucrose; D-Fructose; D-Glucose 1-phosphate; Glycerone phosphate; Glycerol; D-Glyceraldehyde 3-phosphate; D-Galactose; myo-Inositol; D-Mannose; Lactose; alpha-D-Glucose; alpha-D-Galactose 1-phosphate; Raffinose; D-Glyceraldehyde; alpha-D-Glucose 6-phosphate; D-Sorbitol; D-Tagatose; D-Galactonate; alpha-D-Galactose; D-Tagatose 6-phosphate; D-Galactose 6-phosphate; N-Acetyl-D-galactosamine; 2-Dehydro-3-deoxy-D-galactonate; alpha-D-Galactosyl-(1->3)-1D-myo-inositol; 2-Dehydro-3-deoxy-6-phospho-D-galactonate; Stachyose; Galactitol; D-Galactosamine; D-Galactono-1,5-lactone; D-Galactono-1,4-lactone; UDP-alpha-D-galactofuranose; D-Tagatose 1,6-bisphosphate; Lactose 6'-phosphate; Melibiitol; Epimelibiose; 3-beta-D-Galactosyl-sn-glycerol; Melibiose; D-Gal alpha 1->6D-Gal alpha 1->6D-Glucose; Galactan; Galactitol 1-phosphate; N-Acetyl-D-galactosamine 6-phosphate; D-Galactosamine 6-phosphate

Modules complete in this genome:
- UDP-Galf biosynthesis, UDP-Glc => UDP-Galf (M01004)

Related pathways:
- Glycolysis / Gluconeogenesis; Pentose phosphate pathway; Pentose and glucuronate interconversions; Fructose and mannose metabolism; Amino sugar and nucleotide sugar metabolism
